L-serine biosynthesis in Methanosarcina barkeri MS

Class: Amino-acid biosynthesis. Proteins placed by automatic annotation (unreviewed entries).

Sub-pathway: L-serine from 3-phospho-D-glycerate
Step 1 of 3: phosphoglycerate dehydrogenase (EC 1.1.1.95). Genes: MSBRM_0473 (A0A0E3LMR3)
  (2R)-3-phosphoglycerate + NAD(+) = 3-phosphooxypyruvate + NADH + H(+) [RHEA:12641]
Step 2 of 3: phosphoserine transaminase (EC 2.6.1.52). Genes: serC (MSBRM_1896, A0A0E3QVV5)
  O-phospho-L-serine + 2-oxoglutarate = 3-phosphooxypyruvate + L-glutamate [RHEA:14329]
  4-(phosphooxy)-L-threonine + 2-oxoglutarate = (R)-3-hydroxy-2-oxo-4-phosphooxybutanoate + L-glutamate [RHEA:16573]

Not placed at a step:
Other members. Genes: MSBRM_3349 (A0A0E3QX49)
